MapMan bin: RNA processing > mRNA silencing > transacting siRNA pathway > DRB4-DRB7.1 dsRNA-binding regulator complex
Species: Manihot esculenta
Database: MapMan bin assignment (MapMan store resource 540)
Identifier: 16.5.1.5
Parent bin: RNA processing > mRNA silencing > transacting siRNA pathway
Child terms with annotated genes: RNA processing > mRNA silencing > transacting siRNA pathway > DRB4-DRB7.1 dsRNA-binding regulator complex > component DRB4 (1); RNA processing > mRNA silencing > transacting siRNA pathway > DRB4-DRB7.1 dsRNA-binding regulator complex > component DRB7 (2)

RNA processing > mRNA silencing > transacting siRNA pathway > DRB4-DRB7.1 dsRNA-binding regulator complex > component DRB4 (1):
LOC110623478

RNA processing > mRNA silencing > transacting siRNA pathway > DRB4-DRB7.1 dsRNA-binding regulator complex > component DRB7 (2):
LOC110613153, manes.11g064000
